L-proline degradation into L-glutamate in Nematostella vectensis

Class: Amino-acid degradation. Proteins placed by automatic annotation (unreviewed entries).

Sub-pathway: L-glutamate from L-proline
Step 2 of 2: L-glutamate gamma-semialdehyde dehydrogenase (EC 1.2.1.88). Genes: NEMVEDRAFT_v1g186547 (A7S7A5)
  L-glutamate 5-semialdehyde + NAD(+) + H2O = L-glutamate + NADH + 2 H(+) [RHEA:30235]
